A KEGG organism pathway
Organism: Spiroplasma kunkelii (Prokaryotes > Bacteria > Mycoplasmatota > Spiroplasma)
Projected from a reference pathway through KEGG orthologs, so not all of it need apply to this organism.
Only part of this genome's gene assignments is listed here.

Genes:
- rpoA (SKUN_00267): DNA-directed RNA polymerase subunit alpha [K03040; EC 2.7.7.6]
- rpoB (SKUN_001628): DNA-directed RNA polymerase subunit beta [K03043; EC 2.7.7.6]
- rpoC (SKUN_001627): DNA-directed RNA polymerase subunit beta' [K03046; EC 2.7.7.6]

The pathway described above: RNA polymerase - Spiroplasma kunkelii
KEGG pathway skn03020
Class: Genetic Information Processing > Transcription
